Tetrahydrofolate biosynthesis in Haloferax sulfurifontis ATCC BAA-897

Class: Cofactor biosynthesis. Proteins placed by automatic annotation (unreviewed entries).

Sub-pathway: 2-amino-4-hydroxy-6-hydroxymethyl-7,8-dihydropteridine diphosphate from 7,8-dihydroneopterin triphosphate
Step 3 of 4: dihydroneopterin aldolase (EC 4.1.2.25). Genes: mptD (C441_09526, M0IAQ7)
  7,8-dihydroneopterin = 6-hydroxymethyl-7,8-dihydropterin + glycolaldehyde [RHEA:10540]
Step 4 of 4: 2-amino-4-hydroxy-6-hydroxymethyldihydropteridine diphosphokinase (EC 2.7.6.3). Genes: mptE (C441_00700, M0IV90)
  6-hydroxymethyl-7,8-dihydropterin + ATP = (7,8-dihydropterin-6-yl)methyl diphosphate + AMP + H(+) [RHEA:11412]
